Zm00001eb325370
Organism: Zea mays

Ligands in cell-cell communication lists:
- LOC103634742: listed by PlantPhoneDB; from orthologs